Pathway: Folate transport and metabolism - Shewanella sediminis
KEGG pathway sse04981
Organism: Shewanella sediminis (Prokaryotes > Bacteria > other Gammaproteobacteria > Shewanella)
Projected from a reference pathway through KEGG orthologs, so not all of it need apply to this organism.
Class: Organismal Systems > Digestive system

## Genes
Ssed_3686: 5-formyltetrahydrofolate cyclo-ligase [K01934; EC 6.3.3.2]
Ssed_0959: Dihydrofolate reductase [K00287; EC 1.5.1.3]
Ssed_1271: Glycine hydroxymethyltransferase [K00600; EC 2.1.2.1]
Ssed_1135: Thymidylate synthase [K00560; EC 2.1.1.45]
Ssed_3739: methionine synthase [K00548; EC 2.1.1.13]
